A KEGG organism pathway
Organism: Paenibacillus thiaminolyticus (Prokaryotes > Bacteria > Bacilli > Paenibacillus)
The steps and any description are KEGG's general ones. This genome's genes are matched to them by orthology.
Only part of this genome's gene assignments is listed here.

[Reactions]
L-Glutamate => L-Glutamyl 5-phosphate. ATP + L-Glutamate <=> ADP + L-Glutamyl 5-phosphate (R00239, EC 2.7.2.11). Catalysed by glutamate 5-kinase: proB (NDS46_17535).
L-Glutamyl 5-phosphate => L-Glutamate 5-semialdehyde. L-Glutamate 5-semialdehyde + Orthophosphate + NADP+ <=> L-Glutamyl 5-phosphate + NADPH + H+ (R03313, EC 1.2.1.41). Catalysed by glutamate-5-semialdehyde dehydrogenase: NDS46_17540.

Name of this pathway: Carbapenem biosynthesis - Paenibacillus thiaminolyticus
KEGG pathway pthi00332
Class: Metabolism > Biosynthesis of other secondary metabolites
